Pyridoxal 5'-phosphate salvage in Adhaeribacter swui

Class: Cofactor metabolism. Proteins placed by automatic annotation (unreviewed entries).

Sub-pathway: pyridoxal 5'-phosphate from pyridoxine 5'-phosphate
Step 1 of 1: pyridoxal 5'-phosphate synthase (EC 1.4.3.5). Genes: pdxH (HUW51_21300, A0A7G7GD94)
  pyridoxine 5'-phosphate + O2 = pyridoxal 5'-phosphate + H2O2 [RHEA:15149]
  pyridoxamine 5'-phosphate + O2 + H2O = pyridoxal 5'-phosphate + H2O2 + NH4(+) [RHEA:15817]
